# Algihabitans albus ac2

Carbohydrate-active enzymes of this genome, by CAZy family (locus or protein name [GenBank protein]).
Taxonomy ID: 2164067
Lineage: cellular organisms; Bacteria; Pseudomonadati; Pseudomonadota; Alphaproteobacteria; Rhodospirillales; Rhodovibrionaceae; Algihabitans
Glycoside Hydrolases (GH) in 12 proteins; GlycosylTransferases (GT) in 44 proteins; Polysaccharide Lyases (PL) in 1 proteins; Carbohydrate Esterases (CE) in 1 proteins; Carbohydrate-Binding Modules (CBM) in 2 proteins

GH3 (1): ABWI00_06215 (NagZ) [XHC51621.1]
GH15 (1): ABWI00_01360 [XHC50702.1]
GH23 (2): ABWI00_20705 [XHC50180.1]; ABWI00_09955 [XHC52333.1]
GH24 (1): ABWI00_21990 [XHC50426.1]
GH65 (1): ABWI00_00380 [XHC50511.1]
GH73 (1): ABWI00_17150 [XHC49502.1]
GH102 (1): ABWI00_14895 [XHC49071.1]
GH103 (1): ABWI00_05855 [XHC51552.1]
GH186 (2): ABWI00_00240 [XHC50489.1]; ABWI00_07410 [XHC51844.1]
GHnc (1): ABWI00_00775 [XHC50587.1]
GT1 (5): ABWI00_05340 [XHC51453.1]; ABWI00_04755 (fragment) [XHC51339.1]; ABWI00_16560 [XHC49389.1]; ABWI00_04760 (fragment) [XHC51340.1]; ABWI00_16435 [XHC49367.1]
GT2 (11): ABWI00_20690 [XHC50177.1]; ABWI00_08790 [XHC52112.1]; ABWI00_19965 [XHC50040.1]; ABWI00_06270 [XHC51631.1]; ABWI00_21065 [XHC50250.1]; ABWI00_09705 [XHC52293.1]; ABWI00_07405 (MdoH) [XHC51843.1]; ABWI00_20795 [XHC50197.1]; ABWI00_20800 [XHC50198.1]; ABWI00_19935 [XHC50034.1]; ABWI00_09655 [XHC52283.1]
GT4 (13): ABWI00_09565 [XHC52265.1]; ABWI00_08035 [XHC51966.1]; ABWI00_19945 [XHC50036.1]; ABWI00_20830 [XHC50204.1]; ABWI00_16540 [XHC49385.1]; ABWI00_19940 [XHC50035.1]; ABWI00_16550 [XHC49387.1]; ABWI00_07375 [XHC51837.1]; ABWI00_07015 [XHC51769.1]; ABWI00_18600 [XHC49780.1]; ABWI00_20905 [XHC50219.1]; ABWI00_19960 [XHC50039.1]; ABWI00_14585 [XHC49010.1]
GT9 (2): ABWI00_12305 [XHC48576.1]; ABWI00_12310 [XHC48577.1]
GT19 (1): ABWI00_06555 (LpxB) [XHC51686.1]
GT20 (1): ABWI00_01365 (OtsA) [XHC50703.1]
GT28 (1): ABWI00_11365 (MurG) [XHC48390.1]
GT30 (1): ABWI00_00685 [XHC50571.1]
GT51 (4): ABWI00_00275 (PbpC) [XHC50492.1]; ABWI00_09900 (MtgA) [XHC52322.1]; ABWI00_16055 [XHC49294.1]; ABWI00_16690 [XHC49415.1]
GT83 (1): ABWI00_18145 [XHC49695.1]
GT119 (2): ABWI00_18795 (RodA) [XHC49818.1]; ABWI00_11360 [XHC48389.1]
GTnc (2): ABWI00_20910 [XHC50220.1]; ABWI00_08040 [XHC51967.1]
PLnc (1): ABWI00_19100 [XHC49874.1]
CE11 (1): ABWI00_11400 (LpxC) [XHC48397.1]
CBM50 (1): ABWI00_01330 [XHC50696.1]
CBM50+CBM50 (1): ABWI00_06165 [XHC51611.1]